Hydrogen sulfide biosynthesis in Pontiella desulfatans

Class: Sulfur metabolism. Proteins placed by automatic annotation (unreviewed entries).

Sub-pathway: sulfite from sulfate
Step 1 of 3: sulfate adenylyltransferase (EC 2.7.7.4). Genes: cysNC (PDESU_00673, A0A6C2TX47)
  sulfate + ATP + H(+) = adenosine 5'-phosphosulfate + diphosphate [RHEA:18133]

Sub-pathway: hydrogen sulfide from sulfite (NADPH route)
Step 1 of 1: assimilatory sulfite reductase (NADPH) (EC 1.8.1.2). Genes: cysI (PDESU_04763, A0A6C2U8L9)
  hydrogen sulfide + 3 NADP(+) + 3 H2O = sulfite + 3 NADPH + 4 H(+) [RHEA:13801]
